Clusters of the STRING functional association network
Organism: Oryzias latipes
Each line gives the genes, then the name.

calhm3, LOC101166974, ano6, LOC101165456, calhm1 -> Sensory perception of salty taste, and Innexin
myo7a, H2LLT1_ORYLA, p2ry2, fbln7, arhgap18, cabp7, tsku, tbrg1, fchsd2, ARHGEF17, nuak2, rai14, P2RY6 -> Mostly uncharacterized, incl. FCHSD, SH3 domain 1, and Growth plate cartilage chondrocyte development
myo7a, p2ry2, tsku, tbrg1, fchsd2, ARHGEF17, P2RY6 -> Mixed, incl. FCHSD, SH3 domain 1, and Growth plate cartilage chondrocyte development
H2LLT1_ORYLA, fbln7, arhgap18, nuak2, rai14 -> Mixed, incl. Ankycorbin/UACA, and Sphingosine 1-phosphate receptor
P2RY14, H2L3U0_ORYLA, LOC101170305, LOC101174763, LOC101154948, LOC101156516, H2LWC6_ORYLA, samd10, LOC101173529, fhl3, LOC101156292, ENSORLP00000032408, P2RY13, LOC101169064, P2RY13-2, arhgap45, p2ry12, tmem119, olfml3 -> Mixed, incl. P2Y receptors, and TMEM151 family
P2RY14, H2L3U0_ORYLA, LOC101174763, LOC101154948, LOC101156516, H2LWC6_ORYLA, P2RY13, LOC101169064, P2RY13-2, p2ry12, tmem119, olfml3 -> P2Y receptors, and TMEM119 family
LOC101154948, LOC101156516, H2LWC6_ORYLA, P2RY13, p2ry12, olfml3 -> Mixed, incl. TMEM119 family, and P2Y13 purinoceptor
LOC101170305, samd10, LOC101173529, fhl3, arhgap45 -> TMEM151 family, and Aveugle-like, SAM domain
tmem255b, TMEM47, LOC101163756, LOC101174623, alpk3, kbtbd2, LOC101165637, LOC101169283, mlc1, C2CD4C, LOC101159459, tmem178a, usp44, ipo11, tmem97, ipo4, dapk3, slc2a4rg, LANCL3, C18h4orf48, LOC105358651, ENSORLP00000044033, LOC101162248, ipo13, znf704 -> Mixed, incl. Importin-beta, N-terminal domain, and Transmembrane protein 88
tmem255b, TMEM47, LOC101174623, alpk3, kbtbd2, LOC101165637, LOC101169283, mlc1, C2CD4C, usp44, ipo11, ipo4, dapk3, slc2a4rg, C18h4orf48, ipo13, znf704 -> Mixed, incl. Importin-beta, N-terminal domain, and Matrix remodeling-associated protein 8
tmem255b, TMEM47, alpk3, kbtbd2, LOC101165637, LOC101169283, C2CD4C, usp44, ipo4, dapk3, C18h4orf48, ipo13 -> Mixed, incl. Matrix remodeling-associated protein 8, and Importin 13 repeat
TMEM47, alpk3, kbtbd2, C2CD4C, ipo4, ipo13 -> Mixed, incl. Importin 13 repeat, and P53-induced protein
LOC101174623, mlc1, ipo11, slc2a4rg, znf704 -> Sequence-specific DNA binding domain in TCFs., and Importin 13 repeat
LOC101163756, LOC101159459, tmem178a, tmem97, LOC101162248 -> Transmembrane protein 88, and P53-induced protein
NAA15, LOC101159391, slc6a11, adprhl1, H2LJ05_ORYLA, dffa, naa40, H2LQL8_ORYLA, naa10, H2LS12_ORYLA, naa38, gprc5b, H2LYC2_ORYLA, LOC101160932, naa50, SLC25A30, LOC101175250, LGALS2, naa30, LOC101156812, naa20, H2MVC3_ORYLA, LOC101159785, H2MVC5_ORYLA, LOC101167272, LOC101169757, H2MY48_ORYLA, hypk, ENSORLP00000026671, ENSORLP00000027007, naa35, ENSORLP00000027268, zbtb8b, ENSORLP00000028840, LOC101162464, LOC144994391, naa60, naa25, pdk4, smim13, LOC101163896, c1h22orf23, ube3b, ENSORLP00000040904, LOC101174248, LOC101156319, nat9, LOC101161921, nat14, LOC101172515, LOC101160998 -> Mixed, incl. GNAT domain, and The proton buffering model
NAA15, slc6a11, adprhl1, naa40, H2LQL8_ORYLA, naa10, H2LS12_ORYLA, naa38, H2LYC2_ORYLA, LOC101160932, naa50, naa30, naa20, H2MVC3_ORYLA, LOC101159785, H2MVC5_ORYLA, LOC101167272, LOC101169757, H2MY48_ORYLA, hypk, ENSORLP00000026671, ENSORLP00000027007, naa35, LOC101162464, naa60, naa25, pdk4, smim13, LOC101163896, ENSORLP00000040904, LOC101156319, nat9, LOC101161921, nat14, LOC101172515, LOC101160998 -> Mixed, incl. GNAT domain, and N-terminal protein acetyltransferase complex
slc6a11, adprhl1, H2LQL8_ORYLA, H2LS12_ORYLA, H2LYC2_ORYLA, H2MVC3_ORYLA, LOC101167272, LOC101169757, H2MY48_ORYLA, ENSORLP00000027007, LOC101162464, LOC101163896, ENSORLP00000040904, LOC101156319, LOC101161921, LOC101172515, LOC101160998 -> Mixed, incl. Acetyltransferase (GNAT) domain, and Oxidative phosphorylation uncoupler activity
slc6a11, adprhl1, H2LQL8_ORYLA, H2MVC3_ORYLA, H2MY48_ORYLA, ENSORLP00000027007, LOC101163896, ENSORLP00000040904, LOC101156319, LOC101161921, LOC101160998 -> Mixed, incl. Acetyltransferase (GNAT) domain, and ADP-ribosylarginine hydrolase activity
slc6a11, adprhl1, H2MVC3_ORYLA, H2MY48_ORYLA, LOC101160998 -> Mixed, incl. ADP-ribosylarginine hydrolase activity, and Trypsin-like peptidase domain
H2LS12_ORYLA, H2LYC2_ORYLA, LOC101167272, LOC101169757, LOC101162464, LOC101172515 -> Oxidative phosphorylation uncoupler activity, and Hepatocyte proliferation
NAA15, naa40, naa10, naa38, naa50, naa30, naa20, LOC101159785, H2MVC5_ORYLA, hypk, ENSORLP00000026671, naa35, naa60, naa25, smim13, nat9, nat14 -> N-terminal protein acetyltransferase complex, and Peptide alpha-N-acetyltransferase activity
NAA15, naa40, naa10, naa38, naa50, naa30, naa20, hypk, naa35, naa60, naa25, smim13 -> N-terminal protein acetyltransferase complex, and peptide-serine-N-acetyltransferase activity
NAA15, naa10, naa50, hypk, naa60 -> NatA complex, and Nascent polypeptide-associated complex subunit alpha-like, UBA domain
ncapg, ncaph, smc2, smc4, Ncapd2 -> Positive regulation of chromosome condensation
naa38, naa30, naa20, naa35, naa25 -> N-terminal protein acetyltransferase complex
LOC101159391, H2LJ05_ORYLA, dffa, gprc5b, SLC25A30, LOC101175250, LGALS2, LOC101156812, ENSORLP00000027268, zbtb8b, ENSORLP00000028840, LOC144994391, c1h22orf23, ube3b, LOC101174248 -> Mixed, incl. CIDE-N domain, and Transmembrane protein 26
gprc5b, SLC25A30, LGALS2, zbtb8b, LOC101174248 -> Mixed, incl. Malate transport, and Galactoside binding
LOC101159391, H2LJ05_ORYLA, dffa, LOC101156812, ENSORLP00000028840 -> CIDE-N domain, and Transmembrane protein 26
c1h19orf67, LGALS4, LOC101174771, tas1r2, zbtb14, LOC101161536, sparcl1, H2LP29_ORYLA, eda, LOC101161267, LOC101172286, LOC101159189, meltf, slc24a4, LOC101170089, tnfrsf19, LOC101158407, vrtn, LOC101156308, LOC101157340, LOC101156481, LOC101157927, LOC100529177, LOC101162981, LOC105355982, edar, LOC101171284, Ush2a, edaradd, ENSORLP00000041652, sybu, dkk3b, LOC101158803, LOC101166574, LOC111948963 -> Mixed, incl. C-terminal extension of sodium/calcium exchanger domain, and TNFs bind their physiological receptors
tas1r2, LOC101161536, sparcl1, H2LP29_ORYLA, eda, LOC101172286, LOC101159189, slc24a4, LOC101170089, tnfrsf19, LOC101158407, LOC101156308, LOC101157340, LOC101157927, edar, Ush2a, edaradd, ENSORLP00000041652, dkk3b, LOC101158803, LOC111948963 -> Mixed, incl. Tumor necrosis factor receptor superfamily member 19/27/EDAR, and Sperm-tail PG-rich repeat
tas1r2, LOC101161536, sparcl1, H2LP29_ORYLA, eda, LOC101172286, tnfrsf19, LOC101157340, LOC101157927, edar, Ush2a, edaradd, ENSORLP00000041652 -> Mixed, incl. Tumor necrosis factor receptor superfamily member 19/27/EDAR, and Death receptor binding
eda, tnfrsf19, edar, edaradd, ENSORLP00000041652 -> Tumor necrosis factor receptor superfamily member 19/27/EDAR, and Death receptor binding
LOC101161536, sparcl1, H2LP29_ORYLA, LOC101157340, LOC101157927 -> Mixed, incl. Osteonectin-like, conserved site, and Signaling by PDGF
LOC101159189, slc24a4, LOC101170089, LOC101158407, LOC101156308, dkk3b, LOC101158803 -> Mixed, incl. Sperm-tail PG-rich repeat, and Melanophilin, FYVE-related domain
c1h19orf67, LGALS4, LOC101174771, zbtb14, LOC101161267, meltf, vrtn, LOC101156481, LOC100529177, LOC101162981, LOC101171284, sybu, LOC101166574 -> Mixed, incl. C-terminal extension of sodium/calcium exchanger domain, and Antibacterial humoral response
c1h19orf67, LGALS4, LOC101161267, meltf, LOC100529177, LOC101162981 -> Mixed, incl. Transferrin, and Osteocalcin/matrix Gla protein
LOC101174771, zbtb14, vrtn, LOC101156481, sybu -> Syntaphilin/Syntabulin, and Aggresome
LOC101166566, LOC101159211, H2L717_ORYLA, LOC101159688, H2L729_ORYLA, H2L737_ORYLA, H2L7D2_ORYLA, LOC101170187, H2LCI4_ORYLA, H2LCK1_ORYLA, H2LCK7_ORYLA, H2LCN0_ORYLA, cldn11, H2LE26_ORYLA, H2LE29_ORYLA, LOC101161011, LOC101171811, LOC101172061, LOC101156528, LOC101158284, H2M1V2_ORYLA, LOC101158790, H2M6P6_ORYLA, LOC101166173, cldn19, LOC105356918, LOC101162919, H2MZ33_ORYLA, LOC101155569, Cldn5, ENSORLP00000031308, ENSORLP00000033296, ENSORLP00000042011, ENSORLP00000042461, CLDN10, LOC101169754 -> Claudin
LOC101166566, LOC101159211, H2L717_ORYLA, LOC101159688, H2L729_ORYLA, H2L737_ORYLA, H2L7D2_ORYLA, LOC101170187, H2LCI4_ORYLA, H2LCK1_ORYLA, H2LCK7_ORYLA, H2LCN0_ORYLA, cldn11, H2LE26_ORYLA, H2LE29_ORYLA, LOC101161011, LOC101171811, LOC101172061, LOC101156528, LOC101158790, H2M6P6_ORYLA, LOC101166173, cldn19, LOC101162919, LOC101155569, Cldn5, ENSORLP00000031308, ENSORLP00000033296, ENSORLP00000042011, ENSORLP00000042461, CLDN10 -> Claudin
LOC101166566, LOC101159211, H2L717_ORYLA, H2L737_ORYLA, H2LCI4_ORYLA, H2LCK1_ORYLA, H2LCK7_ORYLA, cldn11, H2LE26_ORYLA, H2LE29_ORYLA, LOC101161011, LOC101156528, LOC101158790, H2M6P6_ORYLA, LOC101166173, cldn19, LOC101162919, LOC101155569, Cldn5, ENSORLP00000031308, ENSORLP00000033296, ENSORLP00000042011, ENSORLP00000042461 -> Tight junction interactions
